EMBL GEMs Noviherbaspirillum autotrophicum TSA66: Nitrogen metabolism
Organism: Noviherbaspirillum autotrophicum TSA66
8 reactions and 9 genes.
The model file names no subsystems; reactions are grouped by the subsystem or pathway that their identifiers have in BiGG, VMH, KEGG or MetaCyc, so a group may be only a fragment of its pathway.

1. GLYCL 2, EC 2.1.2.10
   CO2 + 5,10-Methylenetetrahydrofolate + Nicotinamide adenine dinucleotide - reduced + Ammonium -> Glycine + Nicotinamide adenine dinucleotide + 5,6,7,8-Tetrahydrofolate  (cytosol)
   Genes: WP_040041316.1

2. Carboxylic acid dissociation
   CO2 + H2O <-> Carbonic acid  (cytosol)
   Genes: WP_040038609.1 or WP_040040290.1

3. Nitrate reductase (Ubiquinol-8)
   Ubiquinol-8 [cytosol] + Nitrate [periplasm] -> Ubiquinone-8 [cytosol] + H2O [periplasm] + Nitrite [periplasm]
   Genes: WP_040040413.1 and WP_040040414.1 and WP_040040415.1

4. Nitrate reductase (Menaquinol-8) (periplasm), EC 1.7.99.4
   Menaquinol 8 [cytosol] + Nitrate [periplasm] -> Menaquinone 8 [cytosol] + H2O [periplasm] + Nitrite [periplasm]
   Genes: WP_040040413.1 and WP_040040414.1 and WP_040040415.1

5. Nitric oxide dioxygenase, EC 1.14.12.17
   Nicotinamide adenine dinucleotide - reduced + 2 Nitric oxide + 2 O2 -> H+ + Nicotinamide adenine dinucleotide + 2 Nitrate  (cytosol)
   Genes: WP_052452363.1

6. Ferredoxin-nitrate reductase, EC 1.7.7.2
   2 H+ + Nitrate + 2 Reduced ferredoxin -> H2O + Nitrite + 2 Oxidized ferredoxin  (cytosol)
   Genes: WP_084199498.1

7. Nitric oxide dioxygenase, EC 1.14.12.17
   Nicotinamide adenine dinucleotide phosphate - reduced + 2 Nitric oxide + 2 O2 -> H+ + Nicotinamide adenine dinucleotide phosphate + 2 Nitrate  (cytosol)
   Genes: WP_052452363.1

8. Nitric Oxide reductase (cytochrome b) periplasmic
   Menaquinol 8 [cytosol] + 2 Nitric oxide [periplasm] -> Menaquinone 8 [cytosol] + H2O [periplasm] + Nitrous oxide [periplasm]
   Genes: WP_040040697.1